L-methionine biosynthesis via salvage pathway in Allosediminivita pacifica

Class: Amino-acid biosynthesis. Proteins placed by automatic annotation (unreviewed entries).

Sub-pathway: S-methyl-5-thio-alpha-D-ribose 1-phosphate from S-methyl-5'-thioadenosine (phosphorylase route)
Step 1 of 1: S-methyl-5'-thioadenosine phosphorylase (EC 2.4.2.28). Genes: mtnP (C8N44_10155, A0A2T6B9Q5)
  S-methyl-5'-thioadenosine + phosphate = 5-(methylsulfanyl)-alpha-D-ribose 1-phosphate + adenine [RHEA:11852]
